# Cationic antimicrobial peptide (CAMP) resistance - Lacticaseibacillus rhamnosus GG
KEGG pathway lrh01503
Organism: Lacticaseibacillus rhamnosus GG (Prokaryotes > Bacteria > Bacilli > Lacticaseibacillus)
The steps and any description are KEGG's general ones. This genome's genes are matched to them by orthology.
Class: Human Diseases > Drug resistance: antimicrobial

[Interactions and regulation (reference wiring, genes placed by orthology)]
- dltD binds dltB.
- dltC binds D-Alanine.

[Genes]
- ami (LGG_01566): N-acetylmuramoyl-L-alanine amidase [K01448; EC 3.5.1.28]
- htrA (LGG_02806): Serine protease [K04771; EC 3.4.21.107]
- dltA (LGG_00777): D-alanine--poly(phosphoribitol) ligase subunit 1 [K03367; EC 6.1.1.13]
- dltB (LGG_00778): D-alanyl transfer protein DltB [K03739]
- dltC (LGG_00779): D-alanyl carrier protein DltC [K14188; EC 6.1.1.13]
- dltD (LGG_00780): Extramembranal protein, DltD protein [K03740]
- LGG_02270: Lysyl-tRNA synthetase (Class II) [K14205; EC 2.3.2.3]
